Organism: Galerina marginata CBS 339.88. Proteins placed by automatic annotation (unreviewed entries).

Other members. Genes: GALMADRAFT_62489 (A0A067TK28)

Pathway: ergosterol biosynthesis (steroid metabolism) in Galerina marginata CBS 339.88.
